Pathway: Acarbose and validamycin biosynthesis - Paraburkholderia hospita
KEGG pathway phs00525
Organism: Paraburkholderia hospita (Prokaryotes > Bacteria > Betaproteobacteria > Paraburkholderia)
Genes are placed on KEGG's reference pathway by orthology. The organism may not use every step.
Class: Metabolism > Biosynthesis of other secondary metabolites

Reactions:
* D-Glucose 1-phosphate => dTDP-glucose. dTTP + D-Glucose 1-phosphate <=> Diphosphate + dTDP-glucose (R02328, EC 2.7.7.24). Catalysed by glucose-1-phosphate thymidylyltransferase: rfbA (C2L64_13995).
* dTDP-glucose => dTDP-4-oxo-6-deoxy-D-glucose. dTDP-glucose <=> dTDP-4-oxo-6-deoxy-D-glucose + H2O (R06513, EC 4.2.1.46). Catalysed by dTDP-glucose 4,6-dehydratase: rfbB (C2L64_14000).
